UDP-N-acetyl-alpha-D-glucosamine biosynthesis in Penicillium decumbens

Class: Nucleotide-sugar biosynthesis. Proteins placed by automatic annotation (unreviewed entries).

Sub-pathway: N-acetyl-alpha-D-glucosamine 1-phosphate from alpha-D-glucosamine 6-phosphate (route I)
Step 1 of 2: glucosamine-phosphate N-acetyltransferase (EC 2.3.1.4). Genes: PENDEC_c036G03735 (A0A1V6NUU8)
  D-glucosamine 6-phosphate + acetyl-CoA = N-acetyl-D-glucosamine 6-phosphate + CoA + H(+) [RHEA:10292]

Sub-pathway: alpha-D-glucosamine 6-phosphate from D-fructose 6-phosphate
Step 1 of 1: glutamine--fructose-6-phosphate transaminase (isomerizing) (EC 2.6.1.16). Genes: PENDEC_c027G05452 (A0A1V6NZB1)
  D-fructose 6-phosphate + L-glutamine = D-glucosamine 6-phosphate + L-glutamate [RHEA:13237]
